Pathway: Propanoate metabolism - Christiangramia salexigens
KEGG pathway grl00640
Organism: Christiangramia salexigens (Prokaryotes > Bacteria > Bacteroidota > Christiangramia)
Genes are placed on KEGG's reference pathway by orthology. The organism may not use every step.
Class: Metabolism > Carbohydrate metabolism

Propanoyl-CoA metabolism, propanoyl-CoA => succinyl-CoA (module M00741, partly present)
1) Propanoyl-CoA => (S)-Methylmalonyl-CoA. ATP + Propanoyl-CoA + HCO3- <=> ADP + Orthophosphate + (S)-Methylmalonyl-CoA (R01859, EC 6.4.1.3). Catalysed by propionyl-CoA carboxylase beta subunit: LPB144_04950.
2) (S)-Methylmalonyl-CoA <=> (R)-Methylmalonyl-CoA. (R)-Methylmalonyl-CoA <=> (S)-Methylmalonyl-CoA (R02765, EC 5.1.99.1). Catalysed by methylmalonyl-CoA/ethylmalonyl-CoA epimerase: LPB144_10300.
3) (R)-Methylmalonyl-CoA <=> Succinyl-CoA (R00833, EC 5.4.99.2). Catalysed by methylmalonyl-CoA mutase: LPB144_01220, LPB144_01225.

Further reactions
- (Z)-But-2-ene-1,2,3-tricarboxylate <=> (2S,3R)-3-Hydroxybutane-1,2,3-tricarboxylate. (2S,3R)-3-Hydroxybutane-1,2,3-tricarboxylate <=> (Z)-But-2-ene-1,2,3-tricarboxylate + H2O (R04425, EC 4.2.1.99). Catalysed by aconitate hydratase A / 2-methylisocitrate dehydratase: LPB144_00235.
- Propanoyl-CoA <=> Propionyladenylate. Propionyladenylate + CoA <=> AMP + Propanoyl-CoA (R00926, EC 6.2.1.1). Catalysed by acetyl-CoA synthetase: LPB144_02535.
- Propionyladenylate <=> Propanoate. ATP + Propanoate <=> Diphosphate + Propionyladenylate (R01354, EC 6.2.1.1). Catalysed by acetyl-CoA synthetase: LPB144_02535.
- Thiamin diphosphate + 2-Oxobutanoate => 2-(alpha-Hydroxypropyl)thiamine diphosphate. 2-Oxobutanoate + Thiamin diphosphate <=> 2-(alpha-Hydroxypropyl)thiamine diphosphate + CO2 (R10996, EC 1.2.4.4). Catalysed by 2-oxoisovalerate dehydrogenase E1 component: LPB144_03590.
- 2-(alpha-Hydroxypropyl)thiamine diphosphate + Enzyme N6-(lipoyl)lysine <=> Enzyme N6-(S-propyldihydrolipoyl)lysine + Thiamin diphosphate (R10997, EC 1.2.4.4). Catalysed by 2-oxoisovalerate dehydrogenase E1 component: LPB144_03590.
- Enzyme N6-(dihydrolipoyl)lysine => Enzyme N6-(lipoyl)lysine. Enzyme N6-(dihydrolipoyl)lysine + NAD+ <=> Enzyme N6-(lipoyl)lysine + NADH + H+ (R07618, EC 1.8.1.4). Catalysed by dihydrolipoyl dehydrogenase: LPB144_01505, LPB144_02715.
- Acetyl-CoA => Malonyl-CoA. ATP + Acetyl-CoA + HCO3- <=> ADP + Orthophosphate + Malonyl-CoA (R00742, EC 6.4.1.2). Catalysed by acetyl-CoA carboxylase, biotin carboxylase subunit: LPB144_10255; acetyl-CoA carboxylase carboxyl transferase subunit alpha: LPB144_00335; acetyl-CoA carboxylase carboxyl transferase subunit beta: LPB144_07320; acetyl-CoA carboxylase biotin carboxyl carrier protein: LPB144_10260.
- Succinate <=> Succinyl-CoA. ATP + Succinate + CoA <=> ADP + Orthophosphate + Succinyl-CoA (R00405, EC 6.2.1.5). Catalysed by succinyl-CoA synthetase alpha subunit: LPB144_03175; succinyl-CoA synthetase beta subunit: LPB144_00950.
- Glycerone phosphate => Methylglyoxal. Glycerone phosphate <=> Methylglyoxal + Orthophosphate (R01016, EC 4.2.3.3). Catalysed by methylglyoxal synthase: LPB144_03465.
